# External stimuli response > light > red/far red light > phytochrome photoreceptor (PHY)

Organism: Musa acuminata
Source: MapMan bin assignment (PLAZA 5.0)

Genes assigned to this bin (4):
Ma03_g08280, Ma08_g05980, Ma06_g01790, Ma04_g39460

Identifier: 26.1.1.1
Parent bin: External stimuli response > light > red/far red light
